A KEGG organism pathway
Organism: Pantoea stewartii subsp. stewartii (Prokaryotes > Bacteria > Enterobacteria > Pantoea)
Derived from the reference map by orthology, which does not show that the pathway is active here.

[Reaction sequence 1 (genes listed for only part of it)]
Step 1: L-Glutamate => 4-Aminobutanoate. Reaction R00261. No gene is listed for this step.
Step 2: 4-Aminobutanoate <=> Succinate semialdehyde. 4-Aminobutanoate + 2-Oxoglutarate <=> Succinate semialdehyde + L-Glutamate (R01648, EC 2.6.1.19). Catalysed by 4-aminobutyrate aminotransferase: DSJ_17130; 4-aminobutyrate aminotransferase / (S)-3-amino-2-methylpropionate transaminase / 5-aminovalerate transaminase: DSJ_11615.
Step 3: Succinate semialdehyde => Succinate. Succinate semialdehyde + NAD+ + H2O <=> Succinate + NADH + H+ (R00713, EC 1.2.1.16, 1.2.1.24). Catalysed by succinate-semialdehyde dehydrogenase / glutarate-semialdehyde dehydrogenase: DSJ_09830, gabD (DSJ_11555); succinate-semialdehyde dehydrogenase: DSJ_25850. Alternatively: Succinate semialdehyde + NADP+ + H2O <=> Succinate + NADPH + H+ (R00714, EC 1.2.1.16, 1.2.1.79). Catalysed by succinate-semialdehyde dehydrogenase / glutarate-semialdehyde dehydrogenase: DSJ_09830, gabD; succinate-semialdehyde dehydrogenase: DSJ_25850.

[Further reactions]
  Succinate <=> Fumarate. Quinone + Succinate <=> Hydroquinone + Fumarate (R02164, EC 1.3.5.1). Catalysed by succinate dehydrogenase flavoprotein subunit: DSJ_08310; succinate dehydrogenase iron-sulfur subunit: DSJ_08315; succinate dehydrogenase cytochrome b subunit: DSJ_08300; succinate dehydrogenase membrane anchor subunit: DSJ_08305.
  (R)-Malate <=> Pyruvate. (R)-Malate + NAD+ <=> Pyruvate + CO2 + NADH + H+ (R00215, EC 1.1.1.83). Catalysed by tartrate dehydrogenase/decarboxylase / D-malate dehydrogenase: DSJ_03575.
  Pyruvate => Acetyl-CoA. Acetyl-CoA + Formate <=> CoA + Pyruvate (R00212, EC 2.3.1.54). Catalysed by formate C-acetyltransferase: DSJ_09505.
  Pyruvate => (S)-2-Acetolactate. (S)-2-Acetolactate + CO2 <=> 2 Pyruvate (R00226, EC 2.2.1.6). Catalysed by acetolactate synthase I/II/III large subunit: DSJ_01815, DSJ_06165; acetolactate synthase I/III small subunit: DSJ_06170; acetolactate synthase II small subunit: DSJ_01810.
  (R)-Acetoin <=> (R,R)-Butane-2,3-diol. (R,R)-Butane-2,3-diol + NAD+ <=> (R)-Acetoin + NADH + H+ (R02946, EC 1.1.1.4). Catalysed by meso-butanediol dehydrogenase / (S,S)-butanediol dehydrogenase / diacetyl reductase: DSJ_12735.
  Diacetyl => (R)-Acetoin. (R)-Acetoin + NAD+ <=> Diacetyl + NADH + H+ (R02855, EC 1.1.1.303). Catalysed by meso-butanediol dehydrogenase / (S,S)-butanediol dehydrogenase / diacetyl reductase: DSJ_12735.
  Diacetyl => (S)-Acetoin. Diacetyl + NADH + H+ <=> (S)-Acetoin + NAD+ (R09078, EC 1.1.1.304). Catalysed by meso-butanediol dehydrogenase / (S,S)-butanediol dehydrogenase / diacetyl reductase: DSJ_12735; meso-butanediol dehydrogenase / (S,S)-butanediol dehydrogenase / diacetyl reductase: DSJ_13200.
  (S)-Acetoin <=> (S,S)-Butane-2,3-diol. (S,S)-Butane-2,3-diol + NAD+ <=> (S)-Acetoin + NADH + H+ (R03707, EC 1.1.1.76). Catalysed by meso-butanediol dehydrogenase / (S,S)-butanediol dehydrogenase / diacetyl reductase: DSJ_12735; meso-butanediol dehydrogenase / (S,S)-butanediol dehydrogenase / diacetyl reductase: DSJ_13200.
  Butanal => Butanoyl-CoA. Butanal + CoA + NAD+ <=> Butanoyl-CoA + NADH + H+ (R01172, EC 1.2.1.10). Catalysed by acetaldehyde dehydrogenase / alcohol dehydrogenase: DSJ_14700.
  Crotonoyl-CoA <=> (S)-3-Hydroxybutanoyl-CoA. (S)-3-Hydroxybutanoyl-CoA <=> Crotonoyl-CoA + H2O (R03026, EC 4.2.1.17). Catalysed by 3-hydroxyacyl-CoA dehydrogenase / enoyl-CoA hydratase / 3-hydroxybutyryl-CoA epimerase: DSJ_17355; 3-hydroxyacyl-CoA dehydrogenase / enoyl-CoA hydratase / 3-hydroxybutyryl-CoA epimerase / enoyl-CoA isomerase: DSJ_21870.
  (S)-3-Hydroxybutanoyl-CoA <=> Acetoacetyl-CoA. (S)-3-Hydroxybutanoyl-CoA + NAD+ <=> Acetoacetyl-CoA + NADH + H+ (R01975, EC 1.1.1.35). Catalysed by 3-hydroxyacyl-CoA dehydrogenase / enoyl-CoA hydratase / 3-hydroxybutyryl-CoA epimerase: DSJ_17355; 3-hydroxyacyl-CoA dehydrogenase / enoyl-CoA hydratase / 3-hydroxybutyryl-CoA epimerase / enoyl-CoA isomerase: DSJ_21870.
  (S)-3-Hydroxybutanoyl-CoA <=> (R)-3-Hydroxybutanoyl-CoA (R03276, EC 5.1.2.3). Catalysed by 3-hydroxyacyl-CoA dehydrogenase / enoyl-CoA hydratase / 3-hydroxybutyryl-CoA epimerase: DSJ_17355; 3-hydroxyacyl-CoA dehydrogenase / enoyl-CoA hydratase / 3-hydroxybutyryl-CoA epimerase / enoyl-CoA isomerase: DSJ_21870.
  4-Hydroxybutanoic acid <=> Succinate semialdehyde. 4-Hydroxybutanoic acid + NAD+ <=> Succinate semialdehyde + NADH + H+ (R01644, EC 1.1.1.61). Catalysed by 4-hydroxybutyrate dehydrogenase / sulfolactaldehyde 3-reductase: DSJ_21395.
  meso-2,3-Butanediol <=> (R)-Acetoin. meso-2,3-Butanediol + NAD+ <=> (R)-Acetoin + NADH + H+ (R10505, EC 1.1.1.-). Catalysed by meso-butanediol dehydrogenase / (S,S)-butanediol dehydrogenase / diacetyl reductase: DSJ_12735; meso-butanediol dehydrogenase / (S,S)-butanediol dehydrogenase / diacetyl reductase: DSJ_13200.

Name of this pathway: Butanoate metabolism - Pantoea stewartii subsp. stewartii
KEGG pathway pstw00650
Class: Metabolism > Carbohydrate metabolism
